Staphylococcus ureilyticus IVB6236

Carbohydrate-active enzymes of this genome, by CAZy family (locus or protein name [GenBank protein]).
Taxonomy ID: 94138
Lineage: cellular organisms; Bacteria; Bacillati; Bacillota; Bacilli; Caryophanales; Staphylococcaceae; Staphylococcus; Staphylococcus cohnii species complex
Glycoside Hydrolases (GH) in 21 proteins; GlycosylTransferases (GT) in 20 proteins; Carbohydrate Esterases (CE) in 1 proteins; Carbohydrate-Binding Modules (CBM) in 5 proteins

GH2 (2): MUA21_10650 (UidA) [UXS59556.1]; MUA21_00630 [UXS60145.1]
GH3 (1): MUA21_10645 [UXS59555.1]
GH13 (2): MUA21_06275 [UXS61200.1]; MUA21_00775 (TreC) [UXS60171.1]
GH25 (1): MUA21_12780 [UXS59954.1]
GH32 (1): MUA21_08475 [UXS59155.1]
GH73 (4): MUA21_09705 [UXS59382.1]; MUA21_07585 [UXS59020.1]; MUA21_03760 [UXS60717.1]; MUA21_00395 [UXS60103.1]
GH170 (2): MUA21_09750 [UXS59390.1]; MUA21_00475 [UXS60116.1]
GHnc (8): MUA21_10330 [UXS59496.1]; MUA21_08735 [UXS59200.1]; MUA21_11055 [UXS59632.1]; MUA21_12035 [UXS59815.1]; MUA21_00685 [UXS60156.1]; MUA21_05400 [UXS61033.1]; MUA21_11155 [UXS59652.1]; MUA21_00675 [UXS60154.1]
GT1 (1): MUA21_00095 [UXS60046.1]
GT2 (6): MUA21_00420 (fragment) [UXS60108.1]; MUA21_02200 [UXS60422.1]; MUA21_00260 [UXS60076.1]; MUA21_01520 [UXS60295.1]; MUA21_01865 [UXS60360.1]; MUA21_01510 [UXS60293.1]
GT4 (4): MUA21_10040 [UXS59445.1]; MUA21_06065 (BshA) [UXS61159.1]; MUA21_01285 [UXS60249.1]; MUA21_00580 [UXS60135.1]
GT26 (1): MUA21_01845 [UXS60356.1]
GT28 (2): MUA21_03620 [UXS60693.1]; MUA21_05890 [UXS61127.1]
GT51 (3): MUA21_07370 [UXS58978.1]; MUA21_08110 (SgtB) [UXS59084.1]; MUA21_06025 [UXS61151.1]
GT119 (3): MUA21_08680 [UXS59190.1]; MUA21_04070 [UXS60777.1]; MUA21_12880 [UXS59972.1]
CE9 (1): MUA21_02185 (NagA) [UXS60419.1]
CBM50 (1): MUA21_06165 [UXS61179.1]
CBM50+CBM50 (2): MUA21_02460 [UXS60473.1]; MUA21_01970 [UXS60381.1]
CBM50+CBM50+CBM50 (2): MUA21_00715 [UXS60160.1]; MUA21_12545 [UXS59908.1]